LPS lipid A biosynthesis in Saccharopolyspora aridisoli

Class: Bacterial outer membrane biogenesis. Proteins placed by automatic annotation (unreviewed entries).

Member: UDP-N-acetylglucosamine diphosphorylase (EC 2.7.7.23); glucosamine-1-phosphate N-acetyltransferase (EC 2.3.1.157). Genes: glmU (E1161_03510, A0A4R4V8U9)
  N-acetyl-alpha-D-glucosamine 1-phosphate + UTP + H(+) = UDP-N-acetyl-alpha-D-glucosamine + diphosphate [RHEA:13509]
  alpha-D-glucosamine 1-phosphate + acetyl-CoA = N-acetyl-alpha-D-glucosamine 1-phosphate + CoA + H(+) [RHEA:13725]
